One subsystem of EMBL GEMs Flavobacterium ummariense DS 12, a genome-scale metabolic model of Flavobacterium ummariense DS 12: 4 reactions and 2 genes.
The model file names no subsystems; reactions are grouped by the subsystem or pathway that their identifiers have in BiGG, VMH, KEGG or MetaCyc, so a group may be only a fragment of its pathway.

1. L-alanine dehydrogenase, EC 1.4.1.1
   L-Alanine + H2O + Nicotinamide adenine dinucleotide -> H+ + Nicotinamide adenine dinucleotide - reduced + Ammonium + Pyruvate  (cytosol)
   Genes: WP_091526153.1

2. Phenylacetate-CoA ligase (indoleacetate)
   ATP + Coenzyme A + Indole 3 acetate -> AMP + Diphosphate + S-2-(indol-3-yl)acetyl-CoA  (cytosol)

3. PUTA3, EC 1.2.1.88
   L-Glutamate 5-semialdehyde + H2O + Nicotinamide adenine dinucleotide -> L-Glutamate + 2 H+ + Nicotinamide adenine dinucleotide - reduced  (cytosol)
   Genes: WP_091525813.1

4. Ornithine transacetylase, EC 2.3.1.35
   N2-Acetyl-L-ornithine + L-Glutamate <-> N-Acetyl-L-glutamate + Ornithine  (cytosol)

Genes: WP_091526153.1, WP_091525813.1

Subsystem: Amino Acid Metabolism